Gluconeogenesis in Streptomyces argyrophylli

Class: Carbohydrate biosynthesis. Proteins placed by automatic annotation (unreviewed entries).

Member: phosphoenolpyruvate carboxykinase (GTP) (EC 4.1.1.32). Genes: pckG (HKX69_12630, A0A6M4PMX3)
  oxaloacetate + GTP = phosphoenolpyruvate + GDP + CO2 [RHEA:10388]
Member: fructose-bisphosphatase (EC 3.1.3.11). Genes: glpX (HKX69_12320, A0A6M4PI14)
  beta-D-fructose 1,6-bisphosphate + H2O = beta-D-fructose 6-phosphate + phosphate [RHEA:11064]
Member: glucose-6-phosphate isomerase (EC 5.3.1.9). Genes: pgi (HKX69_04905, A0A6M4PH14), pgi (HKX69_26340, A0A6M4PNW7)
  alpha-D-glucose 6-phosphate = beta-D-fructose 6-phosphate [RHEA:11816]
Member: triose-phosphate isomerase (EC 5.3.1.1). Genes: tpiA (HKX69_26320, A0A6M4PN26)
  D-glyceraldehyde 3-phosphate = dihydroxyacetone phosphate [RHEA:18585]
